Organism: Halorhodospira halochloris. Proteins placed by automatic annotation (unreviewed entries).

Member: preQ1 synthase (EC 1.7.1.13). Genes: queF (HH1059_09540, A0A0X8X8Y2)
  7-aminomethyl-7-carbaguanine + 2 NADP(+) = 7-cyano-7-carbaguanine + 2 NADPH + 3 H(+) [RHEA:13409]
Member: tRNA-guanosine(34) preQ1 transglycosylase (EC 2.4.2.29). Genes: tgt (HH1059_14900, A0A110B262)
  7-aminomethyl-7-carbaguanine + guanosine(34) in tRNA = 7-aminomethyl-7-carbaguanosine(34) in tRNA + guanine [RHEA:24104]
Member: S-adenosylmethionine:tRNA ribosyltransferase-isomerase (EC 2.4.99.17). Genes: queA (HH1059_11930, A0A0X8XA76)
  7-aminomethyl-7-carbaguanosine(34) in tRNA + S-adenosyl-L-methionine = epoxyqueuosine(34) in tRNA + adenine + L-methionine + 2 H(+) [RHEA:32155]
Member: epoxyqueuosine reductase (EC 1.17.99.6). Genes: queG (HH1059_05010, A0A0X8X7X7)
  epoxyqueuosine(34) in tRNA + AH2 = queuosine(34) in tRNA + A + H2O [RHEA:32159]

Pathway: tRNA-queuosine biosynthesis (trna modification) in Halorhodospira halochloris.
